MapMan bin: Redox homeostasis > ascorbate-based redox regulation
Species: Lolium perenne
Database: MapMan bin assignment (PLAZA 5.0)
Identifier: 10.5
Parent bin: Redox homeostasis
Child terms with annotated genes: Redox homeostasis > ascorbate-based redox regulation > ascorbate peroxidase (APX) (9); Redox homeostasis > ascorbate-based redox regulation > monodehydroascorbate reductase (MDAR) (5); Redox homeostasis > ascorbate-based redox regulation > dehydroascorbate reductase (DHAR) (3); Redox homeostasis > ascorbate-based redox regulation > glutathione reductase (GR) (2); Redox homeostasis > ascorbate-based redox regulation > cyt-b561 electron shuttle hemoprotein (CYBASC) (6); Redox homeostasis > ascorbate-based redox regulation > ascorbate metabolism (24)

Redox homeostasis > ascorbate-based redox regulation > ascorbate peroxidase (APX) (9):
V3.Lp_chr2_0G1222, V3.Lp_chr2_0G16936, V3.Lp_chr2_0G20560, V3.Lp_chr2_0G688, V3.Lp_chr4_0G19560, V3.Lp_chr5_0G6898, V3.Lp_chr6_0G10052, V3.Lp_chr7_0.1G3794, V3.Lp_chr7_0.1G4426

Redox homeostasis > ascorbate-based redox regulation > monodehydroascorbate reductase (MDAR) (5):
V3.Lp_chr5_0G18806, V3.Lp_chr6_0G14268, V3.Lp_chr6_0G14270, V3.Lp_chr7_0.1G4590, V3.Lp_chr7_0.1G6610

Redox homeostasis > ascorbate-based redox regulation > dehydroascorbate reductase (DHAR) (3):
V3.Lp_chr6_0G11474, V3.Lp_chr1_0G1322, V3.Lp_chr7_0.1G2380

Redox homeostasis > ascorbate-based redox regulation > glutathione reductase (GR) (2):
V3.Lp_chr4_0G25760, V3.Lp_chr6_0G19672

Redox homeostasis > ascorbate-based redox regulation > cyt-b561 electron shuttle hemoprotein (CYBASC) (6):
V3.Lp_chr1_0G1686, V3.Lp_chr7_0.1G6118, V3.Lp_chr7_0.1G8124, V3.Lp_chr2_0G18354, V3.Lp_chr4_0G6800, V3.Lp_chr1_0G9486

Redox homeostasis > ascorbate-based redox regulation > ascorbate metabolism (24):
V3.Lp_chr3_0G20072 V3.Lp_chr5_0G18892 V3.Lp_chr7_0.1G7790 V3.Lp_chr3_0G21910 V3.Lp_chr4_0G11134 V3.Lp_chr5_0G11906 V3.Lp_chr3_0G5274 V3.Lp_chr4_0G15082 V3.Lp_chr4_0G22530 V3.Lp_chr4_0G17016 V3.Lp_chr3_0G10832 V3.Lp_chr7_0.1G1754 V3.Lp_chr7_0.1G5956 V3.Lp_chr5_0G7962 V3.Lp_chr2_0G24622 V3.Lp_chr7_0.1G7780 V3.Lp_chr5_0G11908 V3.Lp_chr5_0G5078 V3.Lp_chr4_0G16738 V3.Lp_chr4_0G14920 V3.Lp_chr5_0G6660 V3.Lp_chr5_0G5742 V3.Lp_chr7_0.1G3216 V3.Lp_chr2_0G1272
